# UBE2U
Organism: Homo sapiens
Evidence: text mining, prediction, high-throughput screens or automatic expansion of pathway diagrams; not curated as such by hand
Identifier: Q5VVX9
Protein name: Ubiquitin-conjugating enzyme E2 U

Text-mined or predicted regulation:
- Transcription factors without a cited paper, each regulates transcription of UBE2U: CTCF, ETS1, FOS, FOXA1, GATA2, GATA3, MITF, SOX2, STAT1, TFAP2C [PAZAR, DoRothEA confidence D]; KLF3 [ReMap, DoRothEA confidence D]